Threonine biosynthesis in Woronichinia naegeliana WA131

Genome GCA_025370055.1 (Cyanobacteriota); 3 of 3 orthologous groups present.

- ThrB, Homoserine kinase (COG0083; EC 2.7.1.39): KA717_01375 (UXE61655.1, 308 aa)
- SrkA, Homoserine kinase (COG2334; EC 2.7.1.39): KA717_31990 (UXE60206.1, 285 aa)
- ThrC, Threonine synthase (COG0498; EC 4.2.3.1): KA717_02345 (UXE61799.1, 375 aa), KA717_37825 (UXE61099.1, 438 aa)
